# Cdx2
Organism: Mus musculus (translated from human by orthology)
Identifier: P43241
Protein name: Homeobox protein CDX-2

Regulation collected from pathway and interaction resources:
1. Cdk2 (Cyclin-dependent kinase 2) inhibits (majority of sources) or activates Cdx2 [HPRD, HPRD-phos, NetworKIN, PhosphoPoint, PhosphoSite, SIGNOR, Wang, iPTMnet; PMID 16027724, 17570479]
2. Foxm1 acts on Cdx2 [SPIKE; PMID 15082532, 9032290]
3. Gsk3b (Glycogen synthase kinase-3 beta) acts on Cdx2 [HPRD, NetworKIN, PhosphoPoint, PhosphoSite, SIGNOR, iPTMnet; PMID 16027724, 17570479]
4. Mapk14 (Mitogen-activated protein kinase 14) inhibits Cdx2 [HPRD, NetworKIN, PhosphoPoint, PhosphoSite, SIGNOR, iPTMnet; PMID 16027724, 17570479]
5. Mapk1 (Mitogen-activated protein kinase 1) acts on Cdx2 [HPRD, PhosphoPoint; PMID 16027724]
6. Pdhx (Pyruvate dehydrogenase protein X component, mitochondrial) inhibits Cdx2 [SIGNOR; PMID 12783165]
7. Signalling regulators without a cited paper, each activates Cdx2: Vil1 [Wang]
8. Pou2f1 induces transcription of Cdx2 [DoRothEA-A, ExTRI, HTRI, HTRIdb, NTNU.Curated, TRRUST, DoRothEA confidence A; PMID 11278400, 16278805, 20637099, 20876643, 21051540]
9. Jun (Transcription factor Jun) induces transcription of Cdx2 [ExTRI, NTNU.Curated; PMID 20351696, 24953186, 9926923]
10. Nfkb1 (Nuclear factor NF-kappa-B p105 subunit) induces transcription of Cdx2 [ExTRI, NTNU.Curated; PMID 12360479, 16618413, 20303354]
11. Pou5f1 (POU domain, class 5, transcription factor 1) represses transcription of Cdx2 [ExTRI, GEREDB, HOCOMOCO, NTNU.Curated, Pavlidis2021, SIGNOR, TRRUST, DoRothEA confidence A; PMID 14990861, 17068183, 23743205]
12. Cdx1 (Homeobox protein CDX-1) represses transcription of Cdx2 [GEREDB, NTNU.Curated; PMID 18372917, 22849325]
13. Cdx2 (Homeobox protein CDX-2) induces transcription of Cdx2 [ExTRI, IntAct, NTNU.Curated, DoRothEA confidence D; PMID 17468517, 22326557]
14. Gata6 (Transcription factor GATA-6) induces transcription of Cdx2 [ExTRI, GEREDB, NTNU.Curated; PMID 18655789, 22986531]
15. Hnf4a (Hepatocyte nuclear factor 4-alpha) induces transcription of Cdx2 [ARACNe-GTEx, ExTRI, JASPAR, NTNU.Curated, PAZAR, DoRothEA confidence B; PMID 19761587, 22986531]
16. Sox2 induces transcription of Cdx2 [ExTRI, NTNU.Curated; PMID 20384793, 22902753]
17. Tcf7l2 induces transcription of Cdx2 [ExTRI, NTNU.Curated, Pavlidis2021; PMID 17468517, 18655789]
18. Ctnnb1 (Catenin beta-1) induces transcription of Cdx2 [NTNU.Curated; PMID 17468517]
19. Fos (Protein c-Fos) represses transcription of Cdx2 [ExTRI, NTNU.Curated; PMID 9926923]
20. Gata2 (Endothelial transcription factor GATA-2) induces transcription of Cdx2 [ExTRI, NTNU.Curated; PMID 21606631]
21. Gata3 (Trans-acting T-cell-specific transcription factor GATA-3) induces transcription of Cdx2 [GEREDB, PAZAR, TRRUST, DoRothEA confidence A; PMID 19700764]
22. Klf4 (Krueppel-like factor 4) induces transcription of Cdx2 [TRRUST, DoRothEA confidence D; PMID 23202735]
23. Nanog (Homeobox protein NANOG) represses transcription of Cdx2 [ENCODE-proximal, HOCOMOCO, ReMap, SIGNOR, TRRUST, DoRothEA confidence A; PMID 15983365]
24. Rela (Transcription factor p65) represses transcription of Cdx2 [ExTRI, NTNU.Curated; PMID 12360479]
25. Smad1 (SMAD family member 1) induces transcription of Cdx2 [ExTRI, NTNU.Curated; PMID 18498120]
26. Smad2 (SMAD family member 2) represses transcription of Cdx2 [NTNU.Curated; PMID 23649632]
27. Smad4 (SMAD family member 4) induces transcription of Cdx2 [ExTRI, NTNU.Curated; PMID 18498120]
28. Sox9 (Transcription factor SOX-9) represses transcription of Cdx2 [ExTRI, GEREDB, NTNU.Curated, SIGNOR; PMID 15240568]
29. Transcription factors without a cited paper, each regulates transcription of Cdx2: Foxm1 [TFe, DoRothEA confidence A]
30. Phosphorylation at Ser281 by Mapk14 [SIGNOR; PMID 16027724]; Cdk2 [SIGNOR; PMID 16027724]; Gsk3b [SIGNOR; PMID 16027724]
31. Phosphorylation at Ser285 by Mapk14 [HPRD, KEA, PhosphoSite, SIGNOR; PMID 16027724]; Cdk2 [HPRD, KEA, PhosphoSite, SIGNOR; PMID 16027724]; Gsk3b [HPRD, KEA, PhosphoSite, SIGNOR; PMID 16027724]
32. Phosphorylation at Ser289 by Mapk14 [HPRD, KEA, SIGNOR; PMID 16027724]; Cdk2 [HPRD, KEA, SIGNOR; PMID 16027724]; Gsk3b [HPRD, KEA, SIGNOR; PMID 16027724]
33. Phosphorylation at Ser293 by Mapk14 [HPRD, KEA, PhosphoSite, SIGNOR; PMID 16027724]; Cdk2 [HPRD, KEA, PhosphoSite, SIGNOR; PMID 16027724]; Gsk3b [HPRD, KEA, PhosphoSite, SIGNOR; PMID 16027724]
34. Binding partners, no direction known: Cdh16 [KEGG]; Cdx2 [HINT, HPRD; PMID 28473536, 29638214, 7935448]; Csrp3 [KEGG]; Marcksl1 [KEGG]